A KEGG organism pathway
Organism: Sulfodiicoccus acidiphilus (Prokaryotes > Archaea > Thermoproteota > Sulfodiicoccus)
Derived from the reference map by orthology, which does not show that the pathway is active here.

## Reaction sequence 1
1) L-2-Aminoadipate => LysW-gamma-L-alpha-aminoadipate. L-2-Aminoadipate + alpha-Aminoadipate carrier protein LysW + ATP <=> LysW-gamma-L-alpha-aminoadipate + ADP + Orthophosphate (R09775, EC 6.3.2.43). Catalysed by [lysine-biosynthesis-protein LysW]---L-2-aminoadipate ligase: HS1genome_0848.
2) LysW-gamma-L-alpha-aminoadipate => LysW-gamma-L-alpha-aminoadipyl 6-phosphate. LysW-gamma-L-alpha-aminoadipate + ATP <=> LysW-gamma-L-alpha-aminoadipyl 6-phosphate + ADP (R09776, EC 2.7.2.17). Catalysed by [amino group carrier protein]-L-2-aminoadipate/L-glutamate 6-kinase: HS1genome_0845.
3) LysW-gamma-L-alpha-aminoadipyl 6-phosphate => LysW-gamma-L-alpha-aminoadipate 6-semialdehyde. LysW-gamma-L-alpha-aminoadipyl 6-phosphate + NADPH + H+ <=> LysW-gamma-L-alpha-aminoadipate 6-semialdehyde + NADP+ + Orthophosphate (R09777, EC 1.2.1.103). Catalysed by [amino group carrier protein]-6-phospho-L-2-aminoadipate/5-phospho-L-glutamate reductase: HS1genome_0844.
4) LysW-gamma-L-alpha-aminoadipate 6-semialdehyde => LysW-gamma-L-lysine. LysW-gamma-L-alpha-aminoadipate 6-semialdehyde + L-Glutamate <=> LysW-gamma-L-lysine + 2-Oxoglutarate (R09778, EC 2.6.1.118). Catalysed by [amino-group carrier protein]-gamma-(L-lysyl/L-ornithyl)-L-glutamate aminotransferase: HS1genome_0849.
5) LysW-gamma-L-lysine => L-Lysine. LysW-gamma-L-lysine + H2O <=> L-Lysine + alpha-Aminoadipate carrier protein LysW (R09779, EC 3.5.1.130). Catalysed by [amino group carrier protein]-lysine/ornithine hydrolase: HS1genome_0850.

## Further reactions
  2-Oxoadipate <=> L-2-Aminoadipate. L-2-Aminoadipate + 2-Oxoglutarate <=> 2-Oxoadipate + L-Glutamate (R01939, EC 2.6.1.39). Catalysed by 2-aminoadipate transaminase: HS1genome_0657, HS1genome_2285.
  L-Aspartate => 4-Phospho-L-aspartate. ATP + L-Aspartate <=> ADP + 4-Phospho-L-aspartate (R00480, EC 2.7.2.4). Catalysed by aspartate kinase: HS1genome_1061.
  4-Phospho-L-aspartate => L-Aspartate 4-semialdehyde. L-Aspartate 4-semialdehyde + Orthophosphate + NADP+ <=> 4-Phospho-L-aspartate + NADPH + H+ (R02291, EC 1.2.1.11). Catalysed by aspartate-semialdehyde dehydrogenase: HS1genome_1062.
  L-Aspartate 4-semialdehyde => (2S,4S)-4-Hydroxy-2,3,4,5-tetrahydrodipicolinate. L-Aspartate 4-semialdehyde + Pyruvate <=> (2S,4S)-4-Hydroxy-2,3,4,5-tetrahydrodipicolinate + H2O (R10147, EC 4.3.3.7). Catalysed by 4-hydroxy-tetrahydrodipicolinate synthase: HS1genome_0692.
  L-Homoserine <=> L-Aspartate 4-semialdehyde. L-Homoserine + NAD+ <=> L-Aspartate 4-semialdehyde + NADH + H+ (R01773, EC 1.1.1.3). Catalysed by homoserine dehydrogenase: HS1genome_0102.
  L-Homoserine <=> L-Aspartate 4-semialdehyde. L-Homoserine + NADP+ <=> L-Aspartate 4-semialdehyde + NADPH + H+ (R01775, EC 1.1.1.3). Catalysed by homoserine dehydrogenase: HS1genome_0102.

## Other genes on the map
  HS1genome_0847: sulfonate ABC transporter [K05826]

This pathway is Lysine biosynthesis - Sulfodiicoccus acidiphilus.
KEGG pathway sacd00300
Class: Metabolism > Amino acid metabolism

## Modules complete in this genome
  Lysine biosynthesis, mediated by LysW, 2-aminoadipate => lysine (M00031)
